Terpenoid backbone biosynthesis - Campylobacter lanienae
KEGG pathway clx00900
Organism: Campylobacter lanienae (Prokaryotes > Bacteria > Campylobacterota > Campylobacter)
Projected from a reference pathway through KEGG orthologs, so not all of it need apply to this organism.
Class: Metabolism > Metabolism of terpenoids and polyketides

Terpenoids, also known as isoprenoids, are a large class of natural products consisting of isoprene (C5) units. There are two biosynthetic pathways, the mevalonate pathway and the non-mevalonate pathway or the MEP/DOXP pathway, for the terpenoid building blocks: isopentenyl diphosphate (IPP) and dimethylallyl diphosphate (DMAPP). The action of prenyltransferases then generates higher-order building blocks: geranyl diphosphate (GPP), farsenyl diphosphate (FPP), and geranylgeranyl diphosphate (GGPP), which are the precursors of monoterpenoids (C10), sesquiterpenoids (C15), and diterpenoids (C20), respectively. Condensation of these building blocks gives rise to the precursors of sterols (C30) and carotenoids (C40). The MEP/DOXP pathway is absent in higher animals and fungi, but in green plants the MEP/DOXP and mevalonate pathways co-exist in separate cellular compartments. The MEP/DOXP pathway, operating in the plastids, is responsible for the formation of essential oil monoterpenes and linalyl acetate, some sesquiterpenes, diterpenes, and carotenoids and phytol. The mevalonate pathway, operating in the cytosol, gives rise to triterpenes, sterols, and most sesquiterpenes.

C5 isoprenoid biosynthesis, non-mevalonate pathway (module M00096, partly present)
1) D-Glyceraldehyde 3-phosphate + Pyruvate <=> 1-Deoxy-D-xylulose 5-phosphate. Pyruvate + D-Glyceraldehyde 3-phosphate <=> 1-Deoxy-D-xylulose 5-phosphate + CO2 (R05636, EC 2.2.1.7). Catalysed by 1-deoxy-D-xylulose-5-phosphate synthase: dxs (CLAN_0342).
2) 1-Deoxy-D-xylulose 5-phosphate => 2-C-Methyl-D-erythritol 4-phosphate. 2-C-Methyl-D-erythritol 4-phosphate + NADP+ <=> 1-Deoxy-D-xylulose 5-phosphate + NADPH + H+ (R05688, EC 1.1.1.267). Catalysed by 1-deoxy-D-xylulose-5-phosphate reductoisomerase: dxr (CLAN_1385).
3) 2-C-Methyl-D-erythritol 4-phosphate => 4-(Cytidine 5'-diphospho)-2-C-methyl-D-erythritol. 2-C-Methyl-D-erythritol 4-phosphate + CTP <=> 4-(Cytidine 5'-diphospho)-2-C-methyl-D-erythritol + Diphosphate (R05633, EC 2.7.7.60). Catalysed by 2-C-methyl-D-erythritol 4-phosphate cytidylyltransferase: ispD (CLAN_0125); 2-C-methyl-D-erythritol 4-phosphate cytidylyltransferase / 2-C-methyl-D-erythritol 2,4-cyclodiphosphate synthase: ispDF (CLAN_1607).
4) 4-(Cytidine 5'-diphospho)-2-C-methyl-D-erythritol => 2-Phospho-4-(cytidine 5'-diphospho)-2-C-methyl-D-erythritol. 4-(Cytidine 5'-diphospho)-2-C-methyl-D-erythritol + ATP <=> 2-Phospho-4-(cytidine 5'-diphospho)-2-C-methyl-D-erythritol + ADP (R05634, EC 2.7.1.148). Catalysed by 4-diphosphocytidyl-2-C-methyl-D-erythritol kinase: ispE (CLAN_0822).
5) 2-Phospho-4-(cytidine 5'-diphospho)-2-C-methyl-D-erythritol => 2-C-Methyl-D-erythritol 2,4-cyclodiphosphate. 2-Phospho-4-(cytidine 5'-diphospho)-2-C-methyl-D-erythritol <=> 2-C-Methyl-D-erythritol 2,4-cyclodiphosphate + CMP (R05637, EC 4.6.1.12). Catalysed by 2-C-methyl-D-erythritol 4-phosphate cytidylyltransferase / 2-C-methyl-D-erythritol 2,4-cyclodiphosphate synthase: ispDF.
6) 2-C-Methyl-D-erythritol 2,4-cyclodiphosphate => 1-Hydroxy-2-methyl-2-butenyl 4-diphosphate. 2-C-Methyl-D-erythritol 2,4-cyclodiphosphate + 2 Reduced ferredoxin <=> 1-Hydroxy-2-methyl-2-butenyl 4-diphosphate + H2O + 2 Oxidized ferredoxin (R08689, EC 1.17.7.1). Catalysed by (E)-4-hydroxy-3-methylbut-2-enyl-diphosphate synthase: ispG (CLAN_1016). Alternatively: 1-Hydroxy-2-methyl-2-butenyl 4-diphosphate + H2O + Oxidized flavodoxin <=> 2-C-Methyl-D-erythritol 2,4-cyclodiphosphate + Reduced flavodoxin (R10859, EC 1.17.7.3). Catalysed by (E)-4-hydroxy-3-methylbut-2-enyl-diphosphate synthase: ispG.
7) 1-Hydroxy-2-methyl-2-butenyl 4-diphosphate => Isopentenyl diphosphate. 1-Hydroxy-2-methyl-2-butenyl 4-diphosphate + 2 Reduced ferredoxin + 2 H+ <=> Isopentenyl diphosphate + 2 Oxidized ferredoxin + H2O (R05884, EC 1.17.7.4). Catalysed by 4-hydroxy-3-methylbut-2-en-1-yl diphosphate reductase: ispH (CLAN_0614).
8) Isopentenyl diphosphate <=> Dimethylallyl diphosphate. Reaction R01123. No gene is listed for this step.

C10-C20 isoprenoid biosynthesis, bacteria (module M00364, partly present)
1) Dimethylallyl diphosphate + Isopentenyl diphosphate => Geranyl diphosphate. Dimethylallyl diphosphate + Isopentenyl diphosphate <=> Diphosphate + Geranyl diphosphate (R01658, EC 2.5.1.1). Catalysed by farnesyl diphosphate synthase: ispA (CLAN_1540).
2) Geranyl diphosphate + Isopentenyl diphosphate => trans,trans-Farnesyl diphosphate. Geranyl diphosphate + Isopentenyl diphosphate <=> Diphosphate + trans,trans-Farnesyl diphosphate (R02003, EC 2.5.1.10). Catalysed by farnesyl diphosphate synthase: ispA.
3) trans,trans-Farnesyl diphosphate + Isopentenyl diphosphate => Geranylgeranyl diphosphate. Reaction R02061. No gene is listed for this step.

Further reactions
  trans-Anhydromevalonate 5-phosphate => Isopentenyl phosphate. trans-Anhydromevalonate 5-phosphate <=> Isopentenyl phosphate + CO2 (R12895, EC 4.1.1.126). Catalysed by flavin prenyltransferase: ubiX (CLAN_1261).
  1-Hydroxy-2-methyl-2-butenyl 4-diphosphate => Dimethylallyl diphosphate. Dimethylallyl diphosphate + 2 Oxidized ferredoxin + H2O <=> 1-Hydroxy-2-methyl-2-butenyl 4-diphosphate + 2 Reduced ferredoxin + 2 H+ (R08210, EC 1.17.7.4). Catalysed by 4-hydroxy-3-methylbut-2-en-1-yl diphosphate reductase: ispH.
  trans,trans-Farnesyl diphosphate => di-trans,poly-cis-Undecaprenyl diphosphate. trans,trans-Farnesyl diphosphate + 8 Isopentenyl diphosphate <=> di-trans,poly-cis-Undecaprenyl diphosphate + 8 Diphosphate (R06447, EC 2.5.1.31). Catalysed by undecaprenyl diphosphate synthase: ispU (CLAN_0923).
  trans,trans-Farnesyl diphosphate => all-trans-Octaprenyl diphosphate. trans,trans-Farnesyl diphosphate + 5 Isopentenyl diphosphate <=> all-trans-Octaprenyl diphosphate + 5 Diphosphate (R09248, EC 2.5.1.90). Catalysed by octaprenyl-diphosphate synthase: ispB (CLAN_1025).

Compounds on the reference map, across all species
Pyruvate; Acetyl-CoA; D-Glyceraldehyde 3-phosphate; Isopentenyl diphosphate; Dimethylallyl diphosphate; Acetoacetyl-CoA; Geranyl diphosphate; Geranylgeranyl diphosphate; (S)-3-Hydroxy-3-methylglutaryl-CoA; (R)-Mevalonate; trans,trans-Farnesyl diphosphate; (R)-5-Phosphomevalonate; (2E,6E)-Farnesol; (R)-5-Diphosphomevalonate; all-trans-Hexaprenyl diphosphate; cis-1,4-Polyisoprene; 2-trans,6-trans-Farnesal; all-trans-Nonaprenyl diphosphate; all-trans-Octaprenyl diphosphate; all-trans-Heptaprenyl diphosphate; Protein C-terminal S-farnesyl-L-cysteine; di-trans,poly-cis-Undecaprenyl diphosphate; Protein C-terminal S-farnesyl-L-cysteine methyl ester; Phytyl diphosphate; ditrans,polycis-Polyprenyl diphosphate; Polyprenol; 2-C-Methyl-D-erythritol 4-phosphate; 4-(Cytidine 5'-diphospho)-2-C-methyl-D-erythritol; 2-Phospho-4-(cytidine 5'-diphospho)-2-C-methyl-D-erythritol; 1-Deoxy-D-xylulose 5-phosphate; 2-C-Methyl-D-erythritol 2,4-cyclodiphosphate; 1-Hydroxy-2-methyl-2-butenyl 4-diphosphate; Isoprene; 2-cis,6-trans-Farnesyl diphosphate; all-trans-Decaprenyl diphosphate; trans,octacis-Decaprenyl diphosphate; Farnesylcysteine; 2-cis,6-cis-Farnesyl diphosphate; tritrans,heptacis-Undecaprenyl diphosphate; trans,polycis-Polyprenyl diphosphate; S-Farnesyl protein; trans,trans-Farnesyl phosphate; Isopentenyl phosphate; (R)-Mevalonate 3-phosphate; (R)-Mevalonate 3,5-bisphosphate; trans-Anhydromevalonate 5-phosphate

Related pathways
  Glycolysis / Gluconeogenesis; Ubiquinone and other terpenoid-quinone biosynthesis; Cysteine and methionine metabolism
